A KEGG organism pathway
Organism: Pyrobaculum arsenaticum (Prokaryotes > Archaea > Thermoproteota > Pyrobaculum)
Derived from the reference map by orthology, which does not show that the pathway is active here.

Genes
- Pars_1781: Oligosaccharyl transferase, STT3 subunit [K07151; EC 2.4.99.18]
- Pars_1658: AAA family ATPase, CDC48 subfamily [K13525]
- Pars_2346: AAA family ATPase, CDC48 subfamily [K13525]
- Pars_1657: heat shock protein Hsp20 [K13993]
- Pars_1818: heat shock protein Hsp20 [K13993]
- Pars_1783: translation initiation factor 2 subunit alpha (aeIF-2a) [K03237]

Name of this pathway: Protein processing in endoplasmic reticulum - Pyrobaculum arsenaticum
KEGG pathway pas04141
Class: Genetic Information Processing > Folding, sorting and degradation
